EMBL GEMs Methylomarinum vadi IT 4: NAD Metabolism
Organism: Methylomarinum vadi IT 4
5 reactions and 3 genes.
The model file names no subsystems; reactions are grouped by the subsystem or pathway that their identifiers have in BiGG, VMH, KEGG or MetaCyc, so a group may be only a fragment of its pathway.

- ATP + Deamino-NAD+ + L-Glutamine + H2O => AMP + L-Glutamate + H+ + Nicotinamide adenine dinucleotide + Diphosphate in the cytosol. Nicotinate-mononucleotide adenylyltransferase (EC 6.3.5.1), encoded by WP_031434455.1.
- H2O + NMN => Phosphate + N Ribosylnicotinamide C11H15N2O5 in the cytosol. Nicotinamide ribonucleotide phosphohydrolase (EC 3.1.3.5), encoded by WP_031433284.1 or WP_031434947.1.
- Phosphate + N Ribosylnicotinamide C11H15N2O5 <=> H+ + Nicotinamide + Alpha-D-Ribose 1-phosphate in the cytosol. Purine nucleoside phosphorylase (EC 2.4.2.1), no gene assigned.
- ATP + Nicotinate D-ribonucleoside => ADP + H+ + Nicotinate D-ribonucleotide in the cytosol. Nicotinate D-ribonucleotide synthase (ATP) (EC 2.7.1.173), encoded by WP_031433284.1 or WP_031434947.1.
- H2O + Nicotinate D-ribonucleotide => Phosphate + Nicotinate D-ribonucleoside in the cytosol. 5'-nucleotidase (EC 3.1.3.5), no gene assigned.

Genes: WP_031434455.1, WP_031433284.1, WP_031434947.1